One subsystem of AGORA2 Propionibacterium propionicum F0230a, a genome-scale metabolic model of Propionibacterium propionicum F0230a, version 2.01: 15 reactions and 15 genes.
Reactions are grouped by the subsystem they have in other AGORA2 strains.

reaction | equation | compartment | EC | gene rule | PMID
NAD Kinase | ATP + NAD+ → ADP + H+ + NADP+ | cytoplasm | 2.7.1.23 | g.27741.CDS.2439 | -
NAD kinase (dTTP) | dTTP + NAD+ → dTDP + H+ + NADP+ | cytoplasm | 2.7.1.23 | g.27741.CDS.2439 | -
nicotinamide-nucleotide adenylyltransferase | ATP + H+ + NMN → NAD+ + Diphosphate | cytoplasm | 2.7.7.1, 2.7.7.18 | g.27741.CDS.1114 | -
NMN phosphatase | ADP + H+ + NMN → ATP + N-Ribosylnicotinamide | cytoplasm | 3.1.3.2 | g.27741.CDS.1213 | -
Purine-Nucleoside Phosphorylase | phosphate + N-Ribosylnicotinamide ⇌ H+ + Nicotinamide + alpha-D-Ribose 1-phosphate | cytoplasm | 2.4.2.-, 2.4.2.1 | g.27741.CDS.1672 or g.27741.CDS.2091 | -
nicotinamidase | H2O + Nicotinamide → Nicotinate + Ammonium | cytoplasm | 3.5.1.19 | g.27741.CDS.2646 | -
NAPRTase | H+ + Nicotinate + 5-Phospho-alpha-D-ribose 1-diphosphate → Nicotinate D-ribonucleotide + Diphosphate | cytoplasm | 2.4.2.11 | g.27741.CDS.1479 | -
Nicotinate-Nucleotide Adenylyltransferase | ATP + H+ + Nicotinate D-ribonucleotide → Deamino-NAD+ + Diphosphate | cytoplasm | 2.7.7.1, 2.7.7.18 | 767029.3.1773_4.peg | -
NAD synthase (nh3) | ATP + Deamino-NAD+ + Ammonium → AMP + H+ + NAD+ + Diphosphate | cytoplasm | 6.3.1.5, 6.3.5.1 | 767029.3.2116.peg | -
NAD Synthase (Glutamine-Hydrolysing) | ATP + Deamino-NAD+ + L-glutamine + H2O → AMP + L-glutamate + H+ + NAD+ + Diphosphate | cytoplasm | 6.3.5.1 | g.27741.CDS.2661 | -
Nicotinate-nucleotide dimethylbenzimidazole phosphoribosyltransferase | 5,6-Dimethylbenzimidazole + Nicotinate D-ribonucleotide → N1-(5-Phospho-alpha-D-ribosyl)-5,6-dimethylbenzimidazole + H+ + Nicotinate | cytoplasm | 2.4.2.21 | g.27741.CDS.1391 | -
nucleotide phosphatase | H+ + Nicotinate + alpha-D-Ribose 1-phosphate ⇌ Nicotinate D-ribonucleoside + phosphate | cytoplasm | 2.4.2.1 | g.27741.CDS.2091 or g.27741.CDS.1672 | -
Nicotinate D-Ribonucleotide Phosphohydrolase | H2O + Nicotinate D-ribonucleotide → Nicotinate D-ribonucleoside + phosphate | cytoplasm | 3.1.3.-, 3.1.3.5 | g.27741.CDS.682 or g.27741.CDS.1346 | -
NAD(P) transhydrogenase (B-specific) | NAD+ + NADPH ⇌ NADH + NADP+ | cytoplasm | 1.6.1.1 | g.27741.CDS.2803 or g.27741.CDS.2853 | -
NAD(P) transhydrogenase | 2 H+ [extracellular] + NADH [cytoplasm] + NADP+ [cytoplasm] → 2 H+ [cytoplasm] + NAD+ [cytoplasm] + NADPH [cytoplasm] | several | 1.6.1.1 | g.27741.CDS.2803 and g.27741.CDS.2853 | -

Genes: g.27741.CDS.2439, 767029.3.2116.peg, g.27741.CDS.2661, g.27741.CDS.1479, g.27741.CDS.1114, g.27741.CDS.1213, g.27741.CDS.2646, 767029.3.1773_4.peg, g.27741.CDS.1391, g.27741.CDS.2091, g.27741.CDS.1672, g.27741.CDS.682, g.27741.CDS.1346, g.27741.CDS.2803, g.27741.CDS.2853

Subsystem: NAD metabolism